CDP-diacylglycerol biosynthesis in Spiroplasma phoeniceum P40

Class: Phospholipid metabolism. Proteins placed by automatic annotation (unreviewed entries).

Sub-pathway: CDP-diacylglycerol from sn-glycerol 3-phosphate
Step 3 of 3: phosphatidate cytidylyltransferase (EC 2.7.7.41). Genes: SDAV_00574 (A0A345DMX7)
  a 1,2-diacyl-sn-glycero-3-phosphate + CTP + H(+) = a CDP-1,2-diacyl-sn-glycerol + diphosphate [RHEA:16229]
